L-threonine degradation via oxydo-reductase pathway in Falsiruegeria mediterranea M17

Class: Amino-acid degradation. Proteins placed by automatic annotation (unreviewed entries).

Sub-pathway: glycine from L-threonine
Step 2 of 2: glycine C-acetyltransferase (EC 2.3.1.29). Genes: kbl (TRM7615_00241, A0A2R8C2Y3)
  glycine + acetyl-CoA = (2S)-2-amino-3-oxobutanoate + CoA [RHEA:20736]
